acetaldehyde biosynthesis II

Organism: Solanum lycopersicum
Source: TomatoCyc table of 20230103 (computationally predicted pathway/genome database)

Identifier: PWY-6330
Synonyms: PDH-bypass; ligt-dark transition acetaldehyde biosynthesis
Pathway class: Acetaldehyde Biosynthesis; Phytoalexin Biosynthesis
Expected taxonomic range: Viridiplantae
Expected taxonomic range: Viridiplantae
References: PMID 19698964, 16666209, 16665586, 19538397

Summary (from the reference record of this pathway):
Acetaldehyde is one of the products that are released by plants into the atmosphere. This compound is reactive and of immense interest to atmospheric chemists, who are not able to account for large amounts of biogenic acetaldehyde [PMID 19538397]. Two models that explain the biosynthesis of acetaldehyde have been proposed. According to the model depicted here, which is related to light-dark transition, acetaldehyde is produced as a correction for imbalance in the cytosolic and mitochondrial pyruvate concentrations. This pathway premises on the hypothesis that the acetaldehyde is synthesized in the leaf itself by the action of tissue localized pyruvate decarboxylase, which is usually present in the leaf veins and petioles [PMID 19698964]. This pathway is similar to the (pyruvate dehydrogenase) PDH-bypass pathway for acetaldehyde that has been studied in the context of pollen development.

Reactions in order:
1. H+ + pyruvate => acetaldehyde + CO2 (EC 4.1.1.1; RXN-6161)
   enzyme: pyruvate decarboxylase, encoded by Solyc12g099270.2, Solyc10g076510.2, Solyc09g005110.3, Solyc06g082130.3

Genes (4): Solyc12g099270, Solyc10g076510, Solyc09g005110, Solyc06g082130
